TRNA-queuosine biosynthesis in Chryseobacterium panacisoli

Class: tRNA modification. Proteins placed by automatic annotation (unreviewed entries).

Member: tRNA-guanosine(34) preQ1 transglycosylase (EC 2.4.2.29). Genes: tgt (FW781_11780, A0A5D8ZN55)
  7-aminomethyl-7-carbaguanine + guanosine(34) in tRNA = 7-aminomethyl-7-carbaguanosine(34) in tRNA + guanine [RHEA:24104]
Member: S-adenosylmethionine:tRNA ribosyltransferase-isomerase (EC 2.4.99.17). Genes: queA (FW781_05185, A0A5D8ZYI2)
  7-aminomethyl-7-carbaguanosine(34) in tRNA + S-adenosyl-L-methionine = epoxyqueuosine(34) in tRNA + adenine + L-methionine + 2 H(+) [RHEA:32155]
Member: epoxyqueuosine reductase (EC 1.17.99.6). Genes: queG (FW781_15380, A0A5D8ZL72)
  epoxyqueuosine(34) in tRNA + AH2 = queuosine(34) in tRNA + A + H2O [RHEA:32159]
